Cell wall organisation > Casparian strip formation > lignin polymerization scaffold protein (CASP)
Glycine max, MapMan bin assignment (MapMan store resource 533)

Identifier: 21.10.4
Parent bin: Cell wall organisation > Casparian strip formation

Genes assigned to this bin (14):
LOC100306245, LOC100527420, LOC100775221, LOC100500387, LOC100786681, LOC100500346, LOC100816461, LOC100777381, LOC100816413, CASP2, LOC100775765, LOC100527457, LOC100500661, LOC100783901
